# Citrate cycle (TCA cycle) - Desulfovibrio legallii GTC18478
KEGG pathway dlg00020
Organism: Desulfovibrio legallii GTC18478
Derived from the reference map by orthology, which does not show that the pathway is active here.
Only part of this genome's gene assignments is listed here.
Class: Metabolism > Carbohydrate metabolism

The citrate cycle (TCA cycle, Krebs cycle) is an important aerobic pathway for the final steps of the oxidation of carbohydrates and fatty acids. The cycle starts with acetyl-CoA, the activated form of acetate, derived from glycolysis and pyruvate oxidation for carbohydrates and from beta oxidation of fatty acids. The two-carbon acetyl group in acetyl-CoA is transferred to the four-carbon compound of oxaloacetate to form the six-carbon compound of citrate. In a series of reactions two carbons in citrate are oxidized to CO2 and the reaction pathway supplies NADH for use in the oxidative phosphorylation and other metabolic processes. The pathway also supplies important precursor metabolites including 2-oxoglutarate. At the end of the cycle the remaining four-carbon part is transformed back to oxaloacetate. According to the genome sequence data, many organisms seem to lack genes for the full cycle, but contain genes for specific segments.

Citrate cycle, first carbon oxidation, oxaloacetate => 2-oxoglutarate (module M00010, partly present)
(1) Oxaloacetate + Acetyl-CoA <=> Citrate. Citrate + CoA <=> Acetyl-CoA + H2O + Oxaloacetate (R00351, EC 2.3.3.3). Catalysed by citrate (Re)-synthase: GTC18478_07970.
(2) Citrate <=> Isocitrate. Reaction R01325 then R01900 or R01324.
(3) Isocitrate => 2-Oxoglutarate. Isocitrate + NADP+ <=> Oxalosuccinate + NADPH + H+ (R01899, EC 1.1.1.42). Catalysed by isocitrate dehydrogenase: icd (GTC18478_07960). Then: Oxalosuccinate <=> 2-Oxoglutarate + CO2 (R00268, EC 1.1.1.42). Catalysed by isocitrate dehydrogenase: icd. Alternatively: Isocitrate + NADP+ <=> 2-Oxoglutarate + CO2 + NADPH + H+ (R00267, EC 1.1.1.42). Catalysed by isocitrate dehydrogenase: icd.
